Organism: Pirellula staleyi DSM 6068. Proteins placed by automatic annotation (unreviewed entries).

Sub-pathway: L-homoserine from L-aspartate
Step 1 of 3: aspartate kinase (EC 2.7.2.4). Genes: Psta_4303 (D2R4Y9)
  L-aspartate + ATP = 4-phospho-L-aspartate + ADP [RHEA:23776]
Step 2 of 3: aspartate-semialdehyde dehydrogenase (EC 1.2.1.11). Genes: Psta_4218 (D2R417)
  L-aspartate 4-semialdehyde + phosphate + NADP(+) = 4-phospho-L-aspartate + NADPH + H(+) [RHEA:24284]
Step 3 of 3: homoserine dehydrogenase (EC 1.1.1.3). Genes: Psta_4305 (D2R4Z1)
  L-homoserine + NADP(+) = L-aspartate 4-semialdehyde + NADPH + H(+) [RHEA:15761]

Sub-pathway: L-methionine from L-homocysteine (MetE route)
Step 1 of 1: 5-methyltetrahydropteroyltriglutamate--homocysteine S-methyltransferase (EC 2.1.1.14). Genes: metE (Psta_3080, D2R9J4)
  5-methyltetrahydropteroyltri-L-glutamate + L-homocysteine = tetrahydropteroyltri-L-glutamate + L-methionine [RHEA:21196]

Sub-pathway: L-methionine from L-homocysteine (MetH route)
Step 1 of 1: methionine synthase (EC 2.1.1.13). Genes: Psta_1519 (D2QXK9)
  (6S)-5-methyl-5,6,7,8-tetrahydrofolate + L-homocysteine = (6S)-5,6,7,8-tetrahydrofolate + L-methionine [RHEA:11172]

Pathway: L-methionine biosynthesis via de novo pathway (amino-acid biosynthesis) in Pirellula staleyi DSM 6068.
